Clusters of the STRING functional association network
Organism: Triticum urartu

Mixed, incl. Domain of unknown function (DUF4371), and hAT family C-terminal dimerisation region: TRIUR3_28531, TRIUR3_15277, TRIUR3_06643, TRIUR3_28806, TRIUR3_09923, TRIUR3_08727, TRIUR3_26716, TRIUR3_22461, TRIUR3_08726, TRIUR3_10841, TRIUR3_06645, TRIUR3_10618, TRIUR3_34560, TRIUR3_33115, TRIUR3_13451, T1LBE9_TRIUA, T1LDU3_TRIUA, T1LXA1_TRIUA, T1M168_TRIUA, T1M169_TRIUA, T1M2M8_TRIUA, T1M4E0_TRIUA, T1MRQ8_TRIUA, T1MSF4_TRIUA, T1MSZ6_TRIUA, T1MZJ7_TRIUA, T1N0H4_TRIUA, T1N395_TRIUA, T1NAC8_TRIUA, T1NII6_TRIUA, T1NJX1_TRIUA
Protein of unknown function DUF716, and EamA domain: TRIUR3_24909, TRIUR3_29130, TRIUR3_28500, T1MTJ6_TRIUA, T1N9U7_TRIUA
Mixed, incl. Auxin efflux carrier, plant type, and DCD domain-containing protein NRP-like: gda-1, TRIUR3_11376, TRIUR3_33485, TRIUR3_31257, TRIUR3_12395
Mixed, incl. Domain of unknown function (DUF4371), and hAT family C-terminal dimerisation region: TRIUR3_15277, TRIUR3_06643, TRIUR3_28806, TRIUR3_08727, TRIUR3_26716, TRIUR3_22461, TRIUR3_08726, TRIUR3_10841, TRIUR3_06645, TRIUR3_34560, TRIUR3_13451, T1LBE9_TRIUA, T1LDU3_TRIUA, T1M168_TRIUA, T1M169_TRIUA, T1M2M8_TRIUA, T1MRQ8_TRIUA, T1MSF4_TRIUA, T1MZJ7_TRIUA, T1N0H4_TRIUA, T1N395_TRIUA, T1NAC8_TRIUA, T1NII6_TRIUA, T1NJX1_TRIUA
Mostly uncharacterized, incl. Glutamine transport, and BRO1 domain-containing protein BROX: TRIUR3_13772, TRIUR3_30276, TRIUR3_26732, TRIUR3_00933, TRIUR3_19363, TRIUR3_25277, TRIUR3_00684, TRIUR3_33688, TRIUR3_32171, T1MAZ8_TRIUA, T1MH37_TRIUA, T1NIC1_TRIUA
Mixed, incl. Homeobox-leucine zipper protein GLABRA2/ANL2/PDF2/ATML1-like, and GDSL lipase/esterase-like, plant: TRIUR3_26732, TRIUR3_00933, TRIUR3_19363, TRIUR3_25277, T1MAZ8_TRIUA
Mixed, incl. Glutamine transport, and BRO1 domain-containing protein BROX: TRIUR3_13772, TRIUR3_30276, TRIUR3_00684, TRIUR3_33688, TRIUR3_32171, T1MH37_TRIUA
Mixed, incl. Glycosyltransferase BC10-like, and Plant-type cell wall modification: TRIUR3_11260, TRIUR3_21026, TRIUR3_24917, TRIUR3_03373, TRIUR3_05627, TRIUR3_24010, TRIUR3_07068, TRIUR3_16544, TRIUR3_17073, TRIUR3_05622, TRIUR3_21208, TRIUR3_14698, TRIUR3_19734, TRIUR3_05831, TRIUR3_33067, TRIUR3_31916, TRIUR3_23651, TRIUR3_21275, TRIUR3_27967, TRIUR3_27631, TRIUR3_29597, TRIUR3_03393, TRIUR3_29441, TRIUR3_12104, TRIUR3_06732, TRIUR3_28117, TRIUR3_19684, TRIUR3_16849, TRIUR3_23279, TRIUR3_33583, TRIUR3_09766, TRIUR3_22680, TRIUR3_22549, TRIUR3_19508, TRIUR3_12746, TRIUR3_23102, TRIUR3_27652, TRIUR3_17230, TRIUR3_18511, TRIUR3_15490, TRIUR3_20297, TRIUR3_18149, TRIUR3_16551, TRIUR3_33646, T1LAJ2_TRIUA, T1M5T3_TRIUA, T1MEQ3_TRIUA, T1MLJ4_TRIUA, T1MM03_TRIUA, T1MZM8_TRIUA, T1N388_TRIUA, T1N6H2_TRIUA, T1NPS6_TRIUA, T1NT80_TRIUA, T1NUA4_TRIUA
Mixed, incl. Glycosyltransferase BC10-like, and Glycosyltransferase-like KOBITO 1: TRIUR3_21026, TRIUR3_24917, TRIUR3_03373, TRIUR3_05627, TRIUR3_24010, TRIUR3_07068, TRIUR3_16544, TRIUR3_17073, TRIUR3_05622, TRIUR3_21208, TRIUR3_14698, TRIUR3_19734, TRIUR3_05831, TRIUR3_33067, TRIUR3_31916, TRIUR3_23651, TRIUR3_21275, TRIUR3_27967, TRIUR3_27631, TRIUR3_29597, TRIUR3_03393, TRIUR3_29441, TRIUR3_12104, TRIUR3_06732, TRIUR3_28117, TRIUR3_16849, TRIUR3_23279, TRIUR3_33583, TRIUR3_22680, TRIUR3_19508, TRIUR3_12746, TRIUR3_23102, TRIUR3_27652, TRIUR3_17230, TRIUR3_15490, TRIUR3_20297, TRIUR3_18149, TRIUR3_16551, TRIUR3_33646, T1LAJ2_TRIUA, T1MEQ3_TRIUA, T1MLJ4_TRIUA, T1MM03_TRIUA, T1MZM8_TRIUA, T1N388_TRIUA, T1N6H2_TRIUA, T1NPS6_TRIUA, T1NT80_TRIUA, T1NUA4_TRIUA
Mixed, incl. Glycosyltransferase BC10-like, and Glycosyltransferase-like KOBITO 1: TRIUR3_21026, TRIUR3_03373, TRIUR3_05627, TRIUR3_24010, TRIUR3_07068, TRIUR3_16544, TRIUR3_17073, TRIUR3_05622, TRIUR3_21208, TRIUR3_14698, TRIUR3_19734, TRIUR3_05831, TRIUR3_33067, TRIUR3_31916, TRIUR3_23651, TRIUR3_27967, TRIUR3_27631, TRIUR3_29597, TRIUR3_03393, TRIUR3_29441, TRIUR3_12104, TRIUR3_06732, TRIUR3_28117, TRIUR3_23279, TRIUR3_33583, TRIUR3_22680, TRIUR3_19508, TRIUR3_12746, TRIUR3_23102, TRIUR3_17230, TRIUR3_15490, TRIUR3_20297, TRIUR3_18149, TRIUR3_16551, TRIUR3_33646, T1LAJ2_TRIUA, T1MEQ3_TRIUA, T1MLJ4_TRIUA, T1MM03_TRIUA, T1MZM8_TRIUA, T1N388_TRIUA, T1NT80_TRIUA
Mixed, incl. Glycosyltransferase BC10-like, and Glycosyltransferase-like KOBITO 1: TRIUR3_21026, TRIUR3_03373, TRIUR3_05627, TRIUR3_07068, TRIUR3_16544, TRIUR3_17073, TRIUR3_05622, TRIUR3_21208, TRIUR3_14698, TRIUR3_05831, TRIUR3_33067, TRIUR3_23651, TRIUR3_27967, TRIUR3_27631, TRIUR3_29597, TRIUR3_03393, TRIUR3_29441, TRIUR3_12104, TRIUR3_06732, TRIUR3_28117, TRIUR3_23279, TRIUR3_33583, TRIUR3_22680, TRIUR3_19508, TRIUR3_23102, TRIUR3_17230, TRIUR3_15490, TRIUR3_20297, TRIUR3_18149, TRIUR3_16551, TRIUR3_33646, T1LAJ2_TRIUA, T1MEQ3_TRIUA, T1MM03_TRIUA, T1N388_TRIUA, T1NT80_TRIUA
Mixed, incl. Glycosyltransferase-like KOBITO 1, and Glycosyltransferase BC10-like: TRIUR3_21026, TRIUR3_03373, TRIUR3_05627, TRIUR3_07068, TRIUR3_16544, TRIUR3_17073, TRIUR3_05622, TRIUR3_21208, TRIUR3_14698, TRIUR3_05831, TRIUR3_33067, TRIUR3_23651, TRIUR3_27967, TRIUR3_27631, TRIUR3_29597, TRIUR3_03393, TRIUR3_29441, TRIUR3_12104, TRIUR3_28117, TRIUR3_33583, TRIUR3_19508, TRIUR3_15490, TRIUR3_18149, TRIUR3_16551, TRIUR3_33646, T1MM03_TRIUA, T1N388_TRIUA, T1NT80_TRIUA
Mixed, incl. UBL3-like, and Glycosyltransferase-like KOBITO 1: TRIUR3_21026, TRIUR3_05627, TRIUR3_07068, TRIUR3_16544, TRIUR3_17073, TRIUR3_05622, TRIUR3_14698, TRIUR3_27967, TRIUR3_29597, TRIUR3_03393, TRIUR3_29441, TRIUR3_12104, TRIUR3_19508, TRIUR3_33646, T1N388_TRIUA
Mixed, incl. UBL3-like, and Alba-like domain superfamily: TRIUR3_05627, TRIUR3_16544, TRIUR3_05622, TRIUR3_03393, TRIUR3_12104, TRIUR3_33646, T1N388_TRIUA
Mixed, incl. Globin, and Domain of unknown function (DUF4371): TRIUR3_15277, TRIUR3_06643, TRIUR3_28806, TRIUR3_08727, TRIUR3_26716, TRIUR3_22461, TRIUR3_08726, TRIUR3_06645, TRIUR3_34560, TRIUR3_13451, T1M168_TRIUA, T1M169_TRIUA, T1M2M8_TRIUA, T1MRQ8_TRIUA, T1MSF4_TRIUA, T1NAC8_TRIUA, T1NII6_TRIUA
Mixed, incl. UBL3-like, and Glycosyltransferase-like KOBITO 1: TRIUR3_21026, TRIUR3_07068, TRIUR3_17073, TRIUR3_14698, TRIUR3_29597, TRIUR3_19508
Mixed, incl. ESC/E(Z) complex, and Domain of unknown function (DUF4371): TRIUR3_15277, TRIUR3_06643, TRIUR3_28806, TRIUR3_08727, TRIUR3_22461, TRIUR3_06645, TRIUR3_13451, T1M168_TRIUA, T1M169_TRIUA, T1M2M8_TRIUA, T1MSF4_TRIUA, T1NII6_TRIUA
Mixed, incl. Plant-type cell wall modification, and RING finger and transmembrane domain-containing protein 1/2: TRIUR3_03373, TRIUR3_21208, TRIUR3_05831, TRIUR3_23651, TRIUR3_28117, TRIUR3_33583, TRIUR3_15490, TRIUR3_18149, TRIUR3_16551, T1MM03_TRIUA, T1NT80_TRIUA
Mixed, incl. Glycosyltransferase-like KOBITO 1, and RING finger and transmembrane domain-containing protein 1/2: TRIUR3_03373, TRIUR3_05831, TRIUR3_28117, TRIUR3_33583, TRIUR3_16551, T1NT80_TRIUA
Mixed, incl. Globin, and Calmodulin binding protein PICBP-like: TRIUR3_15277, TRIUR3_06643, TRIUR3_28806, TRIUR3_22461, T1M169_TRIUA
Mixed, incl. Photosystem I reaction centre subunit N, chloroplastic, and Alba: TRIUR3_06732, TRIUR3_23279, TRIUR3_17230, T1LAJ2_TRIUA, T1MEQ3_TRIUA
Mixed, incl. SBP domain, and Major pollen allergen Lol pI: TRIUR3_24010, TRIUR3_19734, TRIUR3_31916, TRIUR3_12746, T1MLJ4_TRIUA, T1MZM8_TRIUA
Mixed, incl. SBP domain, and THH1/TOM1/TOM3 domain: TRIUR3_24917, TRIUR3_21275, TRIUR3_16849, TRIUR3_27652, T1N6H2_TRIUA, T1NPS6_TRIUA, T1NUA4_TRIUA
Mixed, incl. Domain in transcription factors and synapse-associated proteins, and Major pollen allergen Lol pI: TRIUR3_11260, TRIUR3_19684, TRIUR3_09766, TRIUR3_22549, TRIUR3_18511, T1M5T3_TRIUA
HS-GAG biosynthesis: TRIUR3_21031, TRIUR3_17644, TRIUR3_15088, TRIUR3_04907, TRIUR3_16045, TRIUR3_20417, TRIUR3_26602, TRIUR3_33336, TRIUR3_16897, TRIUR3_07135, TRIUR3_23091, TRIUR3_07134, TRIUR3_14435, TRIUR3_23090, TRIUR3_27730, TRIUR3_27831, TRIUR3_10776, T1LAZ6_TRIUA, T1LMB1_TRIUA, T1LUN2_TRIUA, T1LX99_TRIUA, T1LZB7_TRIUA, T1M3K7_TRIUA, T1M9V0_TRIUA, T1MCD7_TRIUA, T1MRR3_TRIUA, T1NAR5_TRIUA, T1NUS3_TRIUA, T1NWM3_TRIUA
HS-GAG biosynthesis: TRIUR3_21031, TRIUR3_17644, TRIUR3_15088, TRIUR3_04907, TRIUR3_16045, TRIUR3_20417, TRIUR3_26602, TRIUR3_33336, TRIUR3_16897, TRIUR3_23091, TRIUR3_07134, TRIUR3_14435, TRIUR3_27730, TRIUR3_27831, TRIUR3_10776, T1LMB1_TRIUA, T1LUN2_TRIUA, T1LX99_TRIUA, T1M3K7_TRIUA, T1M9V0_TRIUA, T1MRR3_TRIUA, T1NAR5_TRIUA, T1NUS3_TRIUA, T1NWM3_TRIUA
Exostosin family, and Threonine synthase activity: TRIUR3_17644, TRIUR3_15088, TRIUR3_04907, TRIUR3_20417, TRIUR3_26602, TRIUR3_33336, TRIUR3_23091, TRIUR3_14435, TRIUR3_27730, TRIUR3_27831, TRIUR3_10776, T1LMB1_TRIUA, T1LUN2_TRIUA, T1M3K7_TRIUA, T1M9V0_TRIUA, T1MRR3_TRIUA, T1NAR5_TRIUA, T1NUS3_TRIUA, T1NWM3_TRIUA
HS-GAG biosynthesis: TRIUR3_17644, TRIUR3_04907, TRIUR3_20417, TRIUR3_26602, TRIUR3_33336, TRIUR3_14435, TRIUR3_27831, TRIUR3_10776, T1LMB1_TRIUA, T1LUN2_TRIUA, T1M9V0_TRIUA, T1MRR3_TRIUA, T1NAR5_TRIUA, T1NUS3_TRIUA
Glycosyl transferase 64 domain, and Exostosin family: TRIUR3_17644, TRIUR3_04907, TRIUR3_20417, TRIUR3_27831, T1LUN2_TRIUA, T1M9V0_TRIUA, T1NAR5_TRIUA
Mixed, incl. Galactosyltransferase, and Beta-glucuronosyltransferase GlcAT14A/B/C: TRIUR3_01618, TRIUR3_17914, TRIUR3_19129, TRIUR3_23866, TRIUR3_35298, TRIUR3_34136, TRIUR3_29798, TRIUR3_25078, TRIUR3_33894, TRIUR3_23761, TRIUR3_22416, TRIUR3_04434, TRIUR3_11246, TRIUR3_34225, TRIUR3_14730, TRIUR3_13649, TRIUR3_33292, TRIUR3_30938, TRIUR3_19501, TRIUR3_23749, TRIUR3_34493, TRIUR3_16613, TRIUR3_14422, TRIUR3_12418, TRIUR3_04009, TRIUR3_23992, TRIUR3_06007, TRIUR3_19448, TRIUR3_23313, TRIUR3_26790, TRIUR3_00544, TRIUR3_29516, TRIUR3_29249, TRIUR3_17966, TRIUR3_32937, TRIUR3_16615, TRIUR3_24181, TRIUR3_19716, T1LB79_TRIUA, T1LQC9_TRIUA, T1LU45_TRIUA, T1M474_TRIUA, T1MAJ7_TRIUA, T1MR51_TRIUA, T1MXJ6_TRIUA, T1N094_TRIUA, T1NPZ2_TRIUA
Galactosyltransferase, and Beta-glucuronosyltransferase GlcAT14A/B/C: TRIUR3_01618, TRIUR3_23866, TRIUR3_35298, TRIUR3_34136, TRIUR3_29798, TRIUR3_25078, TRIUR3_33894, TRIUR3_23761, TRIUR3_22416, TRIUR3_04434, TRIUR3_11246, TRIUR3_34225, TRIUR3_14730, TRIUR3_13649, TRIUR3_30938, TRIUR3_19501, TRIUR3_23749, TRIUR3_34493, TRIUR3_16613, TRIUR3_14422, TRIUR3_12418, TRIUR3_04009, TRIUR3_23992, TRIUR3_06007, TRIUR3_19448, TRIUR3_23313, TRIUR3_26790, TRIUR3_29249, TRIUR3_17966, TRIUR3_32937, TRIUR3_24181, TRIUR3_19716, T1LQC9_TRIUA, T1M474_TRIUA, T1MAJ7_TRIUA, T1MR51_TRIUA, T1N094_TRIUA
Mixed, incl. Zinc finger in transposases and transcription factors, and ESC/E(Z) complex: TRIUR3_08727, TRIUR3_06645, T1M168_TRIUA, T1M2M8_TRIUA, T1MSF4_TRIUA
Galactosyltransferase, and Sialylation: TRIUR3_35298, TRIUR3_34136, TRIUR3_25078, TRIUR3_33894, TRIUR3_23761, TRIUR3_04434, TRIUR3_34225, TRIUR3_14730, TRIUR3_13649, TRIUR3_30938, TRIUR3_19501, TRIUR3_23749, TRIUR3_34493, TRIUR3_14422, TRIUR3_04009, TRIUR3_19448, TRIUR3_23313, TRIUR3_29249, TRIUR3_32937, TRIUR3_24181, TRIUR3_19716, T1LQC9_TRIUA, T1M474_TRIUA, T1MAJ7_TRIUA, T1MR51_TRIUA, T1N094_TRIUA
Mixed, incl. Galactoside-binding lectin, and Sialylation: TRIUR3_35298, TRIUR3_34136, TRIUR3_25078, TRIUR3_33894, TRIUR3_23761, TRIUR3_04434, TRIUR3_34225, TRIUR3_14730, TRIUR3_13649, TRIUR3_30938, TRIUR3_19501, TRIUR3_23749, TRIUR3_34493, TRIUR3_14422, TRIUR3_29249, TRIUR3_32937, TRIUR3_24181, TRIUR3_19716, T1MAJ7_TRIUA, T1MR51_TRIUA, T1N094_TRIUA
Mixed, incl. Galactoside-binding lectin, and Lewis blood group biosynthesis: TRIUR3_35298, TRIUR3_25078, TRIUR3_33894, TRIUR3_04434, TRIUR3_34225, TRIUR3_14730, TRIUR3_30938, TRIUR3_19501, TRIUR3_34493, TRIUR3_14422, TRIUR3_29249, TRIUR3_32937, TRIUR3_24181, TRIUR3_19716, T1MAJ7_TRIUA, T1MR51_TRIUA
GT29-like superfamiliy, and Galectin, carbohydrate recognition domain: TRIUR3_04434, TRIUR3_34225, TRIUR3_14730, TRIUR3_34493, TRIUR3_32937, TRIUR3_19716
Lewis blood group biosynthesis, and Galactoside-binding lectin: TRIUR3_35298, TRIUR3_33894, TRIUR3_14422, TRIUR3_29249, TRIUR3_24181, T1MAJ7_TRIUA, T1MR51_TRIUA
Beta-glucuronosyltransferase GlcAT14A/B/C, and Protein of unknown function DUF604: TRIUR3_22416, TRIUR3_11246, TRIUR3_06007, TRIUR3_26790, TRIUR3_17966
Alpha 1,4-glycosyltransferase conserved region, and Beta-hexosaminidase: TRIUR3_19129, TRIUR3_29516, T1LU45_TRIUA, T1MXJ6_TRIUA, T1NPZ2_TRIUA
Glycosyltransferase family 43, and Glycosyl transferase, family 31: TRIUR3_13947, TRIUR3_10875, TRIUR3_18720, TRIUR3_19370, TRIUR3_12010, TRIUR3_20229, TRIUR3_09705, T1LFR4_TRIUA, T1N350_TRIUA, T1NL43_TRIUA, T1NL73_TRIUA, T1NMS5_TRIUA, T1NTE1_TRIUA
